CDP-diacylglycerol biosynthesis in Billgrantia endophytica

Class: Phospholipid metabolism. Proteins placed by automatic annotation (unreviewed entries).

Sub-pathway: CDP-diacylglycerol from sn-glycerol 3-phosphate
Step 1 of 3: glycerol-3-phosphate 1-O-acyltransferase (EC 2.3.1.15). Genes: C1H69_06085 (A0A2N7U845)
  sn-glycerol 3-phosphate + an acyl-CoA = a 1-acyl-sn-glycero-3-phosphate + CoA [RHEA:15325]
Step 3 of 3: phosphatidate cytidylyltransferase (EC 2.7.7.41). Genes: C1H69_07380 (A0A2N7U6X8)
  a 1,2-diacyl-sn-glycero-3-phosphate + CTP + H(+) = a CDP-1,2-diacyl-sn-glycerol + diphosphate [RHEA:16229]
